Purine nucleoside salvage in Geobacillus genomosp. 3

Class: Purine metabolism. Proteins placed by automatic annotation (unreviewed entries).

Member: purine-nucleoside phosphorylase (EC 2.4.2.1). Genes: M493_11910 (S5ZEC3)
  a purine 2'-deoxy-D-ribonucleoside + phosphate = a purine nucleobase + 2-deoxy-alpha-D-ribose 1-phosphate [RHEA:36431]
